Purine metabolism in Caryophanon tenue DSM 14152
Subsystem of EMBL GEMs Caryophanon tenue DSM 14152, a genome-scale metabolic model of Caryophanon tenue DSM 14152. It holds 3 reactions and 4 genes.
The model file names no subsystems; reactions are grouped by the subsystem or pathway that their identifiers have in BiGG, VMH, KEGG or MetaCyc, so a group may be only a fragment of its pathway.

reaction | equation | compartment | EC | gene rule | PMID
DADNK: Deoxyadenosine kinase | ATP + Deoxyadenosine → ADP + DAMP + H+ | cytosol | 2.7.1.76 | WP_066545431.1 | -
DGNSK: Deoxyguanosine kinase | ATP + Deoxyguanosine → ADP + DGMP + H+ | cytosol | 2.7.1.113, 2.7.1.145, 2.7.1.74 | WP_066545429.1 | -
NDPK9: Nucleoside diphosphate kinase  ATPIDP | ATP + IDP → ADP + ITP | cytosol | 2.7.4.6 | WP_066548557.1 or WP_083998415.1 | -

Genes: WP_066545431.1, WP_066545429.1, WP_066548557.1, WP_083998415.1